A KEGG organism pathway
Organism: Pirellula staleyi (Prokaryotes > Bacteria > Planctomycetota > Pirellula)
The steps and any description are KEGG's general ones. This genome's genes are matched to them by orthology.

## Reactions
  3-Dehydrosphinganine => Oxidized ceramide. 3-Dehydrosphinganine + Acyl-CoA <=> Oxidized ceramide + CoA (R13552, EC 2.3.1.-). Catalysed by bacterial ceramide synthase: Psta_0995.
  Sulfatide => Galactosylceramide. Sulfatide + H2O <=> Galactosylceramide + Sulfate (R04856, EC 3.1.6.1, 3.1.6.8). Catalysed by arylsulfatase: Psta_1820; arylsulfatase A: Psta_0894, Psta_1293, Psta_3681, Psta_3724, Psta_3963.
  Lactosylceramide sulfate => Lactosylceramide. Lactosylceramide sulfate + H2O <=> Lactosylceramide + Sulfate (R12961, EC 3.1.6.8). Catalysed by arylsulfatase A: Psta_0894, Psta_1293, Psta_3681, Psta_3724, Psta_3963.
  GM4 => Galactosylceramide. Galactosylceramide + N-Acetylneuraminate <=> GM4 + H2O (R04018, EC 3.2.1.18). Catalysed by sialidase-1: Psta_3335, Psta_4638.
  GM3 => Lactosylceramide. Lactosylceramide + N-Acetylneuraminate <=> GM3 + H2O (R03491, EC 3.2.1.18). Catalysed by sialidase-1: Psta_3335, Psta_4638.

The pathway described above: Sphingolipid metabolism - Pirellula staleyi
KEGG pathway psl00600
Class: Metabolism > Lipid metabolism
